Chlorocyclohexane and chlorobenzene degradation in unclassified Lachnospiraceae (metagenomic species pangenome msp_0496)
Subsystem of Gut microbiome atlas model msp_0496, a genome-scale metabolic model of unclassified Lachnospiraceae (metagenomic species pangenome msp_0496). It holds 5 reactions.
The model file names no subsystems; reactions are grouped by the subsystem or pathway that their identifiers have in BiGG, VMH, KEGG or MetaCyc, so a group may be only a fragment of its pathway.

reaction | equation | compartment | EC | gene rule | PMID
rxn03599: Chloroacetic acid halidohydrolase | H2O + Chloroacetic acid ⇌ H+ + Cl- + Glycolate | cytosol | 3.8.1.2, 3.8.1.3 | - | -
rxn03670: 1,3,4,6-Tetrachloro-1,4-cyclohexadiene chlorohydrolase | H2O + 1,3,4,6-Tetrachloro-1,4-cyclohexadiene ⇌ H+ + Cl- + 2,4,5-Trichloro-2,5-cyclohexadiene-1-ol | cytosol | 3.8.1.5 | - | -
rxn03671 | H2O + 2,4,5-Trichloro-2,5-cyclohexadiene-1-ol ⇌ H+ + Cl- + 2,5-Dichloro-2,5-cyclohexadiene-1,4-diol | cytosol | 3.8.1.5 | - | -
rxn07484: beta-hexachlorocyclohexane halidohydrolase | H2O + beta-BHC ⇌ H+ + Cl- + beta-2,3,4,5,6-Pentachlorocyclohexanol | cytosol | 3.8.1.5 | - | -
rxn07485: beta-2,3,4,5,6-Pentachlorocyclohexanol halidohydrolase | H2O + beta-2,3,4,5,6-Pentachlorocyclohexanol ⇌ H+ + Cl- + beta-2,3,5,6-Tetrachloro-1,4-cyclohexanediol | cytosol | 3.8.1.5 | - | -